Organism: Falsirhodobacter algicola. Proteins placed by automatic annotation (unreviewed entries).

Sub-pathway: L-ornithine and urea from L-arginine
Step 1 of 1: arginase (EC 3.5.3.1). Genes: rocF (GR316_02370, A0A8J8SKB1)
  L-arginine + H2O = urea + L-ornithine [RHEA:20569]

Pathway: urea cycle (nitrogen metabolism) in Falsirhodobacter algicola.
